Proline degradation in Streptomyces griseus sub griseus NBRC 13350

Genome GCF_000010605.1 (Actinomycetota); 2 of 2 orthologous groups present.

- AdhE, Succinate-semialdehyde dehydrogenase (COG1012; EC 1.2.1.16): SGR_RS01650 (WP_012377723.1, 507 aa), SGR_RS01705 (WP_012377733.1, 496 aa), SGR_RS05265 (WP_012378289.1, 500 aa), SGR_RS05925 (WP_012378385.1, 500 aa), SGR_RS07500 (WP_012378601.1, 489 aa), SGR_RS07975 (WP_012378677.1, 594 aa), SGR_RS08955 (WP_012378802.1, 481 aa), SGR_RS09015 (WP_012378812.1, 504 aa), SGR_RS09050 (WP_003965918.1, 479 aa), SGR_RS09775 (WP_012378906.1, 543 aa), SGR_RS12965 (WP_003966761.1, 478 aa), SGR_RS12970 (WP_012379338.1, 305 aa), SGR_RS13575 (WP_003966879.1, 538 aa), SGR_RS18545 (WP_012380110.1, 566 aa), SGR_RS20205 (WP_012380341.1, 485 aa), SGR_RS20990 (WP_012380443.1, 487 aa), SGR_RS21080 (WP_012380457.1, 456 aa), SGR_RS24085 (WP_012380909.1, 500 aa), SGR_RS25820 (WP_012381134.1, 486 aa), SGR_RS28055 (WP_012381429.1, 506 aa), SGR_RS28905 (WP_012381538.1, 464 aa), SGR_RS30305 (WP_012381691.1, 485 aa), SGR_RS30935 (WP_012381773.1, 453 aa), SGR_RS31995 (WP_042497666.1, 467 aa), SGR_RS32345 (WP_012381969.1, 460 aa), SGR_RS33770 (WP_003971080.1, 470 aa)
  (1) succinate semialdehyde + NADP(+) + H2O = succinate + NADPH + 2 H(+). (2) succinate semialdehyde + NAD(+) + H2O = succinate + NADH + 2 H(+)
- PutA, Proline dehydrogenase (COG0506; EC 1.5.5.2): SGR_RS09780 (WP_012378907.1, 308 aa)
  L-proline + a quinone = (S)-1-pyrroline-5-carboxylate + a quinol + H(+)
